Organism: Nonomuraea phyllanthi. Proteins placed by automatic annotation (unreviewed entries).

Other members. Genes: pafA (FH608_012730, A0A5C4WNG9)

Pathway: protein pupylation (protein modification) in Nonomuraea phyllanthi.
